Organism: Cryomorpha ignava. Proteins placed by automatic annotation (unreviewed entries).

Sub-pathway: (S)-tetrahydrodipicolinate from L-aspartate
Step 1 of 4: aspartate kinase (EC 2.7.2.4). Genes: G3O08_00235 (A0A7K3WJV4), G3O08_06085 (A0A7K3WN40)
  L-aspartate + ATP = 4-phospho-L-aspartate + ADP [RHEA:23776]
Step 2 of 4: aspartate-semialdehyde dehydrogenase (EC 1.2.1.11). Genes: asd (G3O08_00875, A0A7K3WK91)
  L-aspartate 4-semialdehyde + phosphate + NADP(+) = 4-phospho-L-aspartate + NADPH + H(+) [RHEA:24284]
Step 3 of 4: 4-hydroxy-tetrahydrodipicolinate synthase (EC 4.3.3.7). Genes: dapA (G3O08_15845, A0A7K3WTF4)
  L-aspartate 4-semialdehyde + pyruvate = (2S,4S)-4-hydroxy-2,3,4,5-tetrahydrodipicolinate + H2O + H(+) [RHEA:34171]

Sub-pathway: DL-2,6-diaminopimelate from LL-2,6-diaminopimelate
Step 1 of 1: diaminopimelate epimerase (EC 5.1.1.7). Genes: dapF (G3O08_03575, A0A7K3WLR0)
  (2S,6S)-2,6-diaminopimelate = meso-2,6-diaminopimelate [RHEA:15393]

Sub-pathway: L-lysine from DL-2,6-diaminopimelate
Step 1 of 1: diaminopimelate decarboxylase (EC 4.1.1.20). Genes: lysA (G3O08_00230, A0A7K3WJX6)
  meso-2,6-diaminopimelate + H(+) = L-lysine + CO2 [RHEA:15101]

Pathway: L-lysine biosynthesis via DAP pathway (amino-acid biosynthesis) in Cryomorpha ignava.
